Dopamine Activation of Neurological Reward System (SMP0108004, PW109045)

Organism: Rattus norvegicus
Category: Metabolite Pathway / Signaling
Propagated by homology from SMP0000308

Summary:
In the nervous system, dopamine acts as a neurotransmitter with roles in motor control, motivation, arousal, cognition, and reward. The mesolimbic pathway is the main pathway associated with reward, and the dopaminergic neurons of this pathway are found in the substantia nigra (SNc) and ventral tegmental area (VTA) of the midbrain. Dopamine acts on different G protein-coupled receptor subtyes. The D1-class (D1 and D5) receptors stimulate cAMP production by activating adenylyl cyclase, which activates the reward pathway. The D2-class (D2, D3, and D4) subtypes act oppositely, inhibiting cAMP production by inhibiting adenylyl cyclase. The differing distributions of the receptor subtypes mean that complex outputs often produce a synergistic effect, despite the receptor subtypes having opposite molecular effects (PMID: 20925949, 21303898).

Steps:
1. Transport: Dopamine [Extracellular Space] => Dopamine [Cytosol]; transporter: D(1A) dopamine receptor (Drd1)
2. Adenosine triphosphate => cAMP + Pyrophosphate; EC 4.6.1.1; in Cell Membrane
3. cAMP => cAMP-dependent protein kinase catalytic subunit beta (Prkacb) + cAMP; catalysed by cAMP-dependent protein kinase catalytic subunit beta (Prkacb); EC 2.7.11.11; in Cytosol

Linked pathways:
Reward System via cAMP-dependent protein kinase catalytic subunit beta

Proteins:
cAMP-dependent protein kinase catalytic subunit beta (Prkacb, P68182); D(1A) dopamine receptor (Drd1, P21669)

Metabolites:
Adenosine triphosphate; Dopamine; Pyrophosphate; cAMP

References:
PMID 1610898, PMID 9521123, PMID 22673903, PMID 1719547, PMID 7761832, PMID 21596131, PMID 3086867, PMID 2820999, PMID 8486667, PMID 2168556, PMID 2168520, PMID 1402930, PMID 9221795, PMID 15489334